# Pdxkl1
Organism: Rattus norvegicus (translated from human by orthology)
Identifier: A0A8I6AAM1

Regulation collected from pathway and interaction resources:
A0A0G2JSI8 regulates transcription of Pdxkl1 [HTRIdb; PMID 20610535]
Zfp263 regulates transcription of Pdxkl1 [ENCODE-proximal, PAZAR, ReMap, DoRothEA confidence B; PMID 19887448]
Transcription factors without a cited paper, each regulates transcription of Pdxkl1: E2f4 [PAZAR, RegNetwork, TRED, DoRothEA confidence A]